Organism: Tripterygium wilfordii
Source: MapMan bin assignment (PLAZA 5.0)

Genes assigned to this bin (1):
- TWI63G1185

MapMan bin: Protein homeostasis > ubiquitin-proteasome system > 26S proteasome > 19S regulatory particle > non-ATPase components > regulatory component RPN13
Identifier: 19.2.5.2.2.12
Parent bin: Protein homeostasis > ubiquitin-proteasome system > 26S proteasome > 19S regulatory particle > non-ATPase components
